MapMan bin: 4 > 6 > 7 > 6
Species: Solanum tuberosum
Database: MapMan bin assignment (Mercator4 v7, UniTato)
Identifier: 4.6.7.6
Parent bin: Amino acid metabolism > amino acid degradation > branched-chain amino acids
Child terms with annotated genes: 4 > 6 > 7 > 6 > 1 (1); 4 > 6 > 7 > 6 > 2 (1)

4 > 6 > 7 > 6 > 1 (1):
Soltu.DM.02G002900

4 > 6 > 7 > 6 > 2 (1):
- Soltu.DM.01G045400
